# Nitrogen metabolism - Zootoca vivipara (common lizard)
KEGG pathway zvi00910
Organism: Zootoca vivipara (common lizard) (Eukaryotes > Animals > Reptiles > Squamata)
The steps and any description are KEGG's general ones. This genome's genes are matched to them by orthology.
Class: Metabolism > Energy metabolism

The biological process of the nitrogen cycle is a complex interplay among different microorganisms catalyzing different reactions, where nitrogen is found in various oxidation states ranging from +5 in nitrate to -3 in ammonia. The core nitrogen cycle involves four reduction pathways and two oxidation pathways. Nitrogen fixation is the process of reducing atmospheric molecular nitrogen to ammonia, a biologically useful reduced form incorporated into amino acids and other vital compounds. The ability of fixing atmospheric nitrogen by the nitrogenase enzyme complex is present in restricted prokaryotes (diazotrophs). The other reduction pathways are assimilatory nitrate reduction and dissimilatory nitrate reduction both for conversion to ammonia, and denitrification. Denitrification is a respiration in which nitrate or nitrite is reduced as a terminal electron acceptor under low oxygen or anoxic conditions, producing gaseous nitrogen compounds (N2, NO and N2O) to the atmosphere. The two oxidation pathways are nitrification and anaerobic ammonium oxidation (anammox). Nitrification is the oxidation of ammonia (NH3) with oxygen into nitrite followed by the oxidation of nitrite into nitrate. The first step is performed by ammonia-oxidizing microorganisms (e.g., Nitrosomonas and Nitrosococcus) and the second step by nitrite-oxidizing microorganisms (e.g., Nitrobacter). Anammox is a biochemical process of oxidizing ammonium (NH4+) into dinitrogen gas (N2) using nitrite as an electron acceptor. It occurs in the anammoxosome, a membrane bound compartment inside the cytoplasm, of anammox bacteria (e.g., Planctomycetes).

## Reactions
  Ammonia => Carbamoyl phosphate. 2 ATP + Ammonia + CO2 + H2O <=> 2 ADP + Orthophosphate + Carbamoyl phosphate (R00149, EC 6.3.4.16). Catalysed by carbamoyl-phosphate synthase (ammonia): CPS1 (118096710).
  Ammonia => L-Glutamine. ATP + L-Glutamate + Ammonia <=> ADP + Orthophosphate + L-Glutamine (R00253, EC 6.3.1.2). Catalysed by glutamine synthetase: 118084393, GLUL (118088360).
  L-Glutamate <=> Ammonia. L-Glutamate + NAD+ + H2O <=> 2-Oxoglutarate + Ammonia + NADH + H+ (R00243, EC 1.4.1.3). Catalysed by glutamate dehydrogenase (NAD(P)+): GLUD1 (118096434).
  L-Glutamate <=> Ammonia. L-Glutamate + NADP+ + H2O <=> 2-Oxoglutarate + Ammonia + NADPH + H+ (R00248, EC 1.4.1.3). Catalysed by glutamate dehydrogenase (NAD(P)+): GLUD1.
  CO2 => HCO3-. HCO3- + H+ <=> CO2 + H2O (R10092, EC 4.2.1.1). Catalysed by carbonic anhydrase: CA14 (118075860), 118076171, CA9 (118077289), CA6 (118086819), CA7 (118086982), CA5A (118087013), CA8 (118090058), 118090073, 118090074, CA12 (118093140); carbonic anhydrase 2: CA2 (118090305); carbonic anhydrase 4: 118094676, 118094677, CA4 (118097326).
